CTP biosynthesis via salvage pathway in Dickeya poaceiphila

Class: Pyrimidine metabolism. Proteins placed by automatic annotation (unreviewed entries).

Sub-pathway: CTP from cytidine
Step 1 of 3: uridine/cytidine kinase (EC 2.7.1.48). Genes: udk (Dpoa569_0002513, A0A5B8I8C2)
  uridine + ATP = UMP + ADP + H(+) [RHEA:16825]
  cytidine + ATP = CMP + ADP + H(+) [RHEA:24674]
